A KEGG organism pathway
Organism: Citrobacter sedlakii (Prokaryotes > Bacteria > Enterobacteria > Citrobacter)
The steps and any description are KEGG's general ones. This genome's genes are matched to them by orthology.

Reaction sequence 1:
1. D-Galactose <=> alpha-D-Galactose (R10619, EC 5.1.3.3). Catalysed by aldose 1-epimerase: galM (JY391_14605).
2. alpha-D-Galactose => alpha-D-Galactose 1-phosphate. ATP + alpha-D-Galactose <=> ADP + alpha-D-Galactose 1-phosphate (R01092, EC 2.7.1.6). Catalysed by galactokinase: galK (JY391_14600).
3. alpha-D-Galactose 1-phosphate + UDP-glucose <=> UDP-alpha-D-galactose + D-Glucose 1-phosphate. UDP-glucose + alpha-D-Galactose 1-phosphate <=> D-Glucose 1-phosphate + UDP-alpha-D-galactose (R00955, EC 2.7.7.12). Catalysed by UDPglucose--hexose-1-phosphate uridylyltransferase: galT (JY391_14595).
4. UDP-alpha-D-galactose <=> UDP-glucose. UDP-glucose <=> UDP-alpha-D-galactose (R00291, EC 5.1.3.2). Catalysed by UDP-glucose 4-epimerase: galE (JY391_08580), galE (JY391_14590).

Reaction sequence 2:
1. D-Galactonate => 2-Dehydro-3-deoxy-D-galactonate. D-Galactonate <=> 2-Dehydro-3-deoxy-D-galactonate + H2O (R03033, EC 4.2.1.6). Catalysed by galactonate dehydratase: dgoD (JY391_00045).
2. 2-Dehydro-3-deoxy-D-galactonate => 2-Dehydro-3-deoxy-6-phospho-D-galactonate. ATP + 2-Dehydro-3-deoxy-D-galactonate <=> ADP + 2-Dehydro-3-deoxy-6-phospho-D-galactonate (R03387, EC 2.7.1.58). Catalysed by 2-dehydro-3-deoxygalactonokinase: JY391_00035.
3. 2-Dehydro-3-deoxy-6-phospho-D-galactonate => D-Glyceraldehyde 3-phosphate. 2-Dehydro-3-deoxy-6-phospho-D-galactonate <=> Pyruvate + D-Glyceraldehyde 3-phosphate (R01064, EC 4.1.2.21). Catalysed by 2-dehydro-3-deoxyphosphogalactonate aldolase: JY391_00040.
4. D-Glyceraldehyde 3-phosphate => 3-Phospho-D-glyceroyl phosphate. D-Glyceraldehyde 3-phosphate + Orthophosphate + NAD+ <=> 3-Phospho-D-glyceroyl phosphate + NADH + H+ (R01061, EC 1.2.1.12). Catalysed by glyceraldehyde 3-phosphate dehydrogenase (phosphorylating): gap (JY391_10805), gapA (JY391_12425).
5. 3-Phospho-D-glyceroyl phosphate => 3-Phospho-D-glycerate. ATP + 3-Phospho-D-glycerate <=> ADP + 3-Phospho-D-glyceroyl phosphate (R01512, EC 2.7.2.3). Catalysed by phosphoglycerate kinase: pgk (JY391_18435).

Further reactions:
- D-Tagatose 6-phosphate <=> D-Tagatose 1,6-bisphosphate. D-Tagatose 6-phosphate + ATP <=> D-Tagatose 1,6-bisphosphate + ADP (R03236, EC 2.7.1.11). Catalysed by 6-phosphofructokinase 1: pfkA (JY391_21485); 6-phosphofructokinase 2: pfkB (JY391_12190).
- D-Tagatose 1,6-bisphosphate <=> Glycerone phosphate + D-Glyceraldehyde 3-phosphate (R01069, EC 4.1.2.40). Catalysed by tagatose 1,6-diphosphate aldolase GatY/KbaY: JY391_03140; D-tagatose-1,6-bisphosphate aldolase subunit GatZ/KbaZ: gatZ (JY391_03135).
- D-Tagatose 6-phosphate <=> D-Tagatose 1,6-bisphosphate. CTP + D-Tagatose 6-phosphate <=> CDP + D-Tagatose 1,6-bisphosphate (R03237, EC 2.7.1.11). Catalysed by 6-phosphofructokinase 1: pfkA; 6-phosphofructokinase 2: pfkB.
- D-Tagatose 6-phosphate <=> D-Tagatose 1,6-bisphosphate. UTP + D-Tagatose 6-phosphate <=> UDP + D-Tagatose 1,6-bisphosphate (R03238, EC 2.7.1.11). Catalysed by 6-phosphofructokinase 1: pfkA; 6-phosphofructokinase 2: pfkB.
- D-Tagatose 6-phosphate <=> D-Tagatose 1,6-bisphosphate. ITP + D-Tagatose 6-phosphate <=> IDP + D-Tagatose 1,6-bisphosphate (R03239, EC 2.7.1.11). Catalysed by 6-phosphofructokinase 1: pfkA; 6-phosphofructokinase 2: pfkB.
- Galactitol => Galactitol 1-phosphate. Galactitol + Protein N(pi)-phospho-L-histidine <=> Galactitol 1-phosphate + Protein histidine (R05570, EC 2.7.1.200). Catalysed by galactitol PTS system EIIA component: gatA (JY391_03130); galactitol PTS system EIIB component: gatB (JY391_03125); galactitol PTS system EIIC component: JY391_03120.
- Galactitol 1-phosphate => D-Tagatose 6-phosphate. Galactitol 1-phosphate + NAD+ <=> D-Tagatose 6-phosphate + NADH + H+ (R05571, EC 1.1.1.251). Catalysed by galactitol-1-phosphate 5-dehydrogenase: gatD (JY391_03115).
- D-Galactose <=> D-Tagatose (R13545, EC 5.3.1.4). Catalysed by L-arabinose isomerase: araA (JY391_18020).
- Lactose => alpha-D-Glucose + D-Galactose. Lactose + H2O <=> alpha-D-Glucose + D-Galactose (R01678, EC 3.2.1.23). Catalysed by beta-galactosidase: JY391_16940.
- alpha-D-Glucose <=> alpha-D-Glucose 6-phosphate. ATP + alpha-D-Glucose <=> ADP + alpha-D-Glucose 6-phosphate (R01786, EC 2.7.1.2). Catalysed by glucokinase: glk (JY391_07060).
- Galactan => D-Galactose. Galactan + H2O <=> D-Galactose + Galactan (R01105, EC 3.2.1.23). Catalysed by beta-galactosidase: JY391_16940.
- alpha-D-Galactosyl-(1->3)-1D-myo-inositol <=> D-Galactose + myo-Inositol. alpha-D-Galactosyl-(1->3)-1D-myo-inositol + H2O <=> myo-Inositol + D-Galactose (R01194, EC 3.2.1.22). Catalysed by alpha-galactosidase: melA (JY391_20475).
- Raffinose => Sucrose. Raffinose + H2O <=> D-Galactose + Sucrose (R01103, EC 3.2.1.22). Catalysed by alpha-galactosidase: melA.
- Sucrose => D-Glucose + D-Fructose. Sucrose + H2O <=> D-Fructose + D-Glucose (R00801, EC 3.2.1.20). Catalysed by alpha-glucosidase: malZ (JY391_16690).
- Melibiose => D-Galactose + D-Glucose. Melibiose + H2O <=> D-Galactose + D-Glucose (R01101, EC 3.2.1.22). Catalysed by alpha-galactosidase: melA.
- Stachyose => D-Galactose + Raffinose. Stachyose + H2O <=> Raffinose + D-Galactose (R03634, EC 3.2.1.22). Catalysed by alpha-galactosidase: melA.
- D-Gal alpha 1->6D-Gal alpha 1->6D-Glucose => Melibiose + D-Galactose. D-Gal alpha 1->6D-Gal alpha 1->6D-Glucose + H2O <=> D-Galactose + Melibiose (R05549, EC 3.2.1.22). Catalysed by alpha-galactosidase: melA.
- D-Glucose 1-phosphate <=> UDP-glucose. UTP + D-Glucose 1-phosphate <=> Diphosphate + UDP-glucose (R00289, EC 2.7.7.9). Catalysed by UTP--glucose-1-phosphate uridylyltransferase: galF (JY391_08545), galU (JY391_10165).
- D-Glucose 1-phosphate <=> alpha-D-Glucose 6-phosphate (R00959, EC 5.4.2.2). Catalysed by phosphoglucomutase: pgm (JY391_14945).
- 3-beta-D-Galactosyl-sn-glycerol <=> Glycerol + D-Galactose. 3-beta-D-Galactosyl-sn-glycerol + H2O <=> D-Galactose + Glycerol (R01104, EC 3.2.1.22). Catalysed by alpha-galactosidase: melA.
- Epimelibiose <=> D-Mannose + D-Galactose. Epimelibiose + H2O <=> D-Mannose + D-Galactose (R01329, EC 3.2.1.22). Catalysed by alpha-galactosidase: melA.
- Melibiitol <=> D-Sorbitol + D-Galactose. Melibiitol + H2O <=> D-Sorbitol + D-Galactose (R02926, EC 3.2.1.22). Catalysed by alpha-galactosidase: melA.

This pathway is Galactose metabolism - Citrobacter sedlakii.
KEGG pathway csed00052
Class: Metabolism > Carbohydrate metabolism

Modules complete in this genome:
- Galactonate degradation, De Ley-Doudoroff pathway, galactonate => glycerate-3P (M00552)
- Galactose degradation, Leloir pathway, galactose => alpha-D-glucose-1P (M00632)
- UDP-Gal biosynthesis, Gal => UDP-Gal (M00554)
